Fanconi anemia pathway - Osmia bicornis bicornis (red mason bee)
KEGG pathway obb03460
Organism: Osmia bicornis bicornis (red mason bee) (Eukaryotes > Animals > Insects > Hymenoptera)
Projected from a reference pathway through KEGG orthologs, so not all of it need apply to this organism.
Class: Genetic Information Processing > Replication and repair

The Fanconi anemia pathway is required for the efficient repair of damaged DNA, especially interstrand cross-links (ICLs). DNA ICL is directly recognized by FANCM and associated proteins, that recruit the FA core complex. The FA core complex monoubiquitinates FANCD2 and FANCI. The monoubiquitinated FANCD2/FANCI becomes an active form and interacts with a series of DNA repair proteins and facilitates downstream repair pathways. Fanconi anemia is caused by mutations in one of at least 13 FA genes and is characterized by congenital growth abnormalities, bone marrow failure and cancer predisposition.

Interactions and regulation (reference wiring, genes placed by orthology):
  114873470 [ATR] phosphorylates Fancm and FANCI.
  114873470 [ATR] phosphorylates 114874017 [BRCA1].
  The complex of Usp1 + 114875783 [WDR48] inhibits Fancl.
  The complex of Fancm + Fancl + 114873413 [UBE2T] ubiquitinates FANCI.
  The complex of Blm + 114876008 [RMI1] + Top3alpha/Top3beta binds Fancm and RpA-70 group (RpA-70, 114876143 [RFA2], 114876145 [RFA2], 114877771 [RPA3]).
  114878090 [BRIP1] binds 114873926 [BRCA2].
  114878090 [BRIP1] activates the complex of Mlh1 + Pms2.
  114874212 [FAN1] activates the complex of Mlh1 + Pms2.

Genes:
  114873470: serine/threonine-protein kinase ATR isoform X1 [K06640; EC 2.7.11.1]
  Fancm (114873662): Fanconi anemia group M protein [K10896]
  Fancl (114874810): E3 ubiquitin-protein ligase FANCL isoform X1 [K10606; EC 2.3.2.27]
  114875783: WD repeat-containing protein 48 isoform X1 [K15361]
  Usp1 (114879414): ubiquitin carboxyl-terminal hydrolase 1-like [K11832; EC 3.4.19.12]
  114873413: ubiquitin-conjugating enzyme E2 T-like [K13960; EC 2.3.2.23]
  FANCI (114877427): Fanconi anemia group I protein isoform X1 [K10895]
  114873926: breast cancer type 2 susceptibility protein homolog [K08775]
  114874017: breast cancer type 1 susceptibility protein homolog [K10605; EC 2.3.2.27]
  114878090: Fanconi anemia group J protein homolog [K15362; EC 5.6.2.3]
  114874212: fanconi-associated nuclease 1-like [K15363; EC 3.1.21.-, 3.1.4.1]
  Mlh1 (114879029): DNA mismatch repair protein Mlh1 [K08734]
  Pms2 (114880317): mismatch repair endonuclease PMS2 isoform X1 [K10858]
  Rev1 (114877040): DNA repair protein REV1 isoform X1 [K03515; EC 2.7.7.-]
  DNApol-zeta (114875817): DNA polymerase zeta catalytic subunit isoform X1 [K02350; EC 2.7.7.7]
  DNApol-eta (114870933): DNA polymerase eta [K03509; EC 2.7.7.7]
  PolI (114877557): DNA polymerase iota [K03510; EC 2.7.7.7]
  114876008: recQ-mediated genome instability protein 1-like [K10990]
  Top3alpha (114875560): DNA topoisomerase 3-alpha-like [K03165; EC 5.6.2.1]
  Top3beta (114877152): DNA topoisomerase 3-beta-1 [K03165; EC 5.6.2.1]
  Blm (114874705): Bloom syndrome protein homolog isoform X1 [K10901; EC 5.6.2.4]
  RpA-70 (114878731): replication protein [K07466]
  114876143: replication protein [K10739]
  114876145: replication protein [K10739]
  114877771: replication protein [K10740]
  mus81 (114880723): crossover junction endonuclease MUS81 isoform X1 [K08991; EC 3.1.22.-]
  mms4 (114877420): crossover junction endonuclease EME1 [K10882; EC 3.1.22.-]
  114880905: DNA repair endonuclease XPF-like [K10848; EC 3.1.-.-]
  mei-9 (114880935): DNA repair endonuclease XPF-like [K10848; EC 3.1.-.-]
  Ercc1 (114872125): DNA excision repair protein ERCC-1 isoform X1 [K10849]
  slx1 (114872417): structure-specific endonuclease subunit slx1 isoform X1 [K15078; EC 3.6.1.-]
